A KEGG organism pathway
Organism: Malaciobacter halophilus (Prokaryotes > Bacteria > Campylobacterota > Malaciobacter)
The steps and any description are KEGG's general ones. This genome's genes are matched to them by orthology.

## Genes
  mutS (AHALO_0544): DNA mismatch repair ATPase [K03555]
  mutS2 (AHALO_1204): DNA mismatch binding protein, MutS2 family [K07456]
  AHALO_0288: UvrD/REP family helicase [K03657; EC 5.6.2.4]
  rep (AHALO_0633): ATP-dependent DNA helicase [K03657; EC 5.6.2.4]
  AHALO_1178: UvrD/REP helicase domain-containing protein [K03657; EC 5.6.2.4]
  xseA (AHALO_0504): exodeoxyribonuclease VII, large subunit [K03601; EC 3.1.11.6]
  xseB (AHALO_1170): exodeoxyribonuclease VII, small subunit [K03602; EC 3.1.11.6]
  AHALO_1523: DEDDh 3'-5' exonuclease domain family protein [K10857; EC 3.1.11.-]
  recJ (AHALO_2642): single-stranded DNA-specific exonuclease [K07462; EC 3.1.-.-]
  ssb (AHALO_2384): single-stranded DNA binding protein [K03111]
  dnaE (AHALO_2648): DNA polymerase III, alpha subunit [K02337; EC 2.7.7.7]
  dnaN (AHALO_0002): DNA polymerase III, beta subunit [K02338; EC 2.7.7.7]
  dnaX (AHALO_2334): DNA polymerase III, gamma and tau subunits [K02343; EC 2.7.7.7]
  holA (AHALO_2386): DNA polymerase III, delta subunit [K02340; EC 2.7.7.7]
  holB (AHALO_1389): DNA polymerase III, delta prime subunit [K02341; EC 2.7.7.7]
  dnaQ1 (AHALO_0566): DNA polymerase III, epsilon subunit [K02342; EC 2.7.7.7]
  dnaQ2 (AHALO_0570): DNA polymerase III, epsilon subunit [K02342; EC 2.7.7.7]
  dnaQ3 (AHALO_1798): DNA polymerase III, epsilon subunit [K02342; EC 2.7.7.7]
  AHALO_1906: DEDDh 3'-5' exonuclease domain family protein [K02342; EC 2.7.7.7]
  ligA (AHALO_1272): DNA ligase, NAD-dependent [K01972; EC 6.5.1.2]

This pathway is Mismatch repair - Malaciobacter halophilus.
KEGG pathway ahs03430
Class: Genetic Information Processing > Replication and repair
